One subsystem of EMBL GEMs Geodermatophilus nigrescens DSM 45408, a genome-scale metabolic model of Geodermatophilus nigrescens DSM 45408: 7 reactions and 2 genes.
The model file names no subsystems; reactions are grouped by the subsystem or pathway that their identifiers have in BiGG, VMH, KEGG or MetaCyc, so a group may be only a fragment of its pathway.

- H+ + NADPH + O2 + Palmitoyl-CoA (n-C16:0CoA) → 2 H2O + Hexadecenoyl-CoA (n-C16:1CoA) + NADP+ in the cytosol. Palmitoyl CoA desaturase  n C160CoA   n C161CoA (EC 1.14.19.1), encoded by WP_073422042.1.
- ATP + 9 CoA + 7 FAD + 8 H2O + 8 NAD+ + Octadecenoate (n-C18:1) → 9 Acetyl-CoA + AMP + 7 FADH2 + 8 H+ + 8 NADH + Diphosphate in the cytosol. FAO10, no gene assigned.
- Dodecanoate (n-C12:0) + 3 H+ + Malonyl-CoA + 2 NADPH → CO2 + CoA + H2O + 2 NADP+ + Tetradecanoate (n-C14:0) in the cytosol. Fatty acid synthase  n C140 (EC 2.3.1.85), encoded by WP_083628478.1.
- ATP + 7 CoA + 6 FAD + 6 H2O + 6 NAD+ + Tetradecanoate (n-C14:0) → 7 Acetyl-CoA + AMP + 6 FADH2 + 6 H+ + 6 NADH + Diphosphate in the cytosol. Fatty acid oxidation (tetradecanoate), no gene assigned.
- H2O + Phosphatidylethanolamine (dihexadecanoyl, n-C16:0) → 2-Acyl-sn-glycero-3-phosphoethanolamine (n-C16:0) + H+ + Hexadecanoate (n-C16:0) in the cytosol. PLIPA1E160 (EC 3.1.1.32), no gene assigned.
- H2O + Phosphatidylethanolamine (dioctadecanoyl, n-C18:0) → 2-Acyl-sn-glycero-3-phosphoethanolamine (n-C18:0) + H+ + Octadecanoate (n-C18:0) in the cytosol. PLIPA1E180 (EC 3.1.1.32), no gene assigned.
- ATP + 9 CoA + 8 FAD + 8 H2O + 8 NAD+ + Octadecanoate (n-C18:0) → 9 Acetyl-CoA + AMP + 8 FADH2 + 8 H+ + 8 NADH + Diphosphate in the cytosol. Fatty acid oxidation (octadecanoate), no gene assigned.

Genes: WP_073422042.1, WP_083628478.1

Subsystem: Fatty Acid Metabolism